L-lysine degradation via saccharopine pathway in Theobroma cacao

Class: Amino-acid degradation. Proteins placed by automatic annotation (unreviewed entries).

Sub-pathway: glutaryl-CoA from L-lysine
Step 6 of 6: dihydrolipoyllysine-residue succinyltransferase (EC 2.3.1.61). Genes: TCM_030840 (A0A061F5I3), TCM_030257 (A0A061GNR7)
  N(6)-[(R)-dihydrolipoyl]-L-lysyl-[protein] + succinyl-CoA = N(6)-[(R)-S(8)-succinyldihydrolipoyl]-L-lysyl-[protein] + CoA [RHEA:15213]

Not placed at a step:
Other members. Genes: TCM_037438 (A0A061GL41)
